A KEGG organism pathway
Organism: Paraburkholderia fungorum (Prokaryotes > Bacteria > Betaproteobacteria > Paraburkholderia)
Projected from a reference pathway through KEGG orthologs, so not all of it need apply to this organism.

Reaction sequence 1:
1. Palmitoyl-CoA => trans-Hexadec-2-enoyl-CoA. Palmitoyl-CoA + FAD <=> trans-Hexadec-2-enoyl-CoA + FADH2 (R01279, EC 1.3.8.7, 1.3.8.8, 1.3.99.-). Catalysed by acyl-CoA dehydrogenase: OI25_3218, OI25_3813, OI25_3853, OI25_3893, OI25_3906, OI25_4047, OI25_409, OI25_4258, OI25_7325, OI25_7335, OI25_7420; long-chain-acyl-CoA dehydrogenase: OI25_3855; acyl-CoA dehydrogenase: OI25_3953.
2. trans-Hexadec-2-enoyl-CoA <=> (S)-3-Hydroxyhexadecanoyl-CoA. (S)-3-Hydroxyhexadecanoyl-CoA <=> trans-Hexadec-2-enoyl-CoA + H2O (R04738, EC 4.2.1.17). Catalysed by enoyl-CoA hydratase: OI25_1926.
3. (S)-3-Hydroxyhexadecanoyl-CoA <=> 3-Oxopalmitoyl-CoA. (S)-3-Hydroxyhexadecanoyl-CoA + NAD+ <=> 3-Oxopalmitoyl-CoA + NADH + H+ (R04737, EC 1.1.1.35). Catalysed by 3-hydroxyacyl-CoA dehydrogenase: OI25_1049, OI25_2696, OI25_3525.
4. 3-Oxopalmitoyl-CoA <=> Tetradecanoyl-CoA + Acetyl-CoA. Tetradecanoyl-CoA + Acetyl-CoA <=> CoA + 3-Oxopalmitoyl-CoA (R03991, EC 2.3.1.16). Catalysed by acetyl-CoA acyltransferase: OI25_1048, OI25_3526, OI25_3868, OI25_4595, OI25_4601.
5. Tetradecanoyl-CoA => trans-Tetradec-2-enoyl-CoA. Tetradecanoyl-CoA + FAD <=> trans-Tetradec-2-enoyl-CoA + FADH2 (R03990, EC 1.3.8.7, 1.3.8.8, 1.3.99.-). Catalysed by acyl-CoA dehydrogenase: OI25_3218, OI25_3813, OI25_3853, OI25_3893, OI25_3906, OI25_4047, OI25_409, OI25_4258, OI25_7325, OI25_7335, OI25_7420; long-chain-acyl-CoA dehydrogenase: OI25_3855; acyl-CoA dehydrogenase: OI25_3953.
6. trans-Tetradec-2-enoyl-CoA <=> (S)-3-Hydroxytetradecanoyl-CoA. (S)-3-Hydroxytetradecanoyl-CoA <=> trans-Tetradec-2-enoyl-CoA + H2O (R04740, EC 4.2.1.17). Catalysed by enoyl-CoA hydratase: OI25_1926.
7. (S)-3-Hydroxytetradecanoyl-CoA <=> 3-Oxotetradecanoyl-CoA. (S)-3-Hydroxytetradecanoyl-CoA + NAD+ <=> 3-Oxotetradecanoyl-CoA + NADH (R04739, EC 1.1.1.35). Catalysed by 3-hydroxyacyl-CoA dehydrogenase: OI25_1049, OI25_2696, OI25_3525.
8. 3-Oxotetradecanoyl-CoA <=> Lauroyl-CoA + Acetyl-CoA. Lauroyl-CoA + Acetyl-CoA <=> CoA + 3-Oxotetradecanoyl-CoA (R03858, EC 2.3.1.16). Catalysed by acetyl-CoA acyltransferase: OI25_1048, OI25_3526, OI25_3868, OI25_4595, OI25_4601.
9. Lauroyl-CoA => 2-trans-Dodecenoyl-CoA. Lauroyl-CoA + FAD <=> 2-trans-Dodecenoyl-CoA + FADH2 (R03857, EC 1.3.8.7, 1.3.8.8, 1.3.99.-). Catalysed by acyl-CoA dehydrogenase: OI25_3218, OI25_3813, OI25_3853, OI25_3893, OI25_3906, OI25_4047, OI25_409, OI25_4258, OI25_7325, OI25_7335, OI25_7420; long-chain-acyl-CoA dehydrogenase: OI25_3855; acyl-CoA dehydrogenase: OI25_3953.
10. 2-trans-Dodecenoyl-CoA <=> (S)-3-Hydroxydodecanoyl-CoA. (S)-3-Hydroxydodecanoyl-CoA <=> 2-trans-Dodecenoyl-CoA + H2O (R04170, EC 4.2.1.17). Catalysed by enoyl-CoA hydratase: OI25_1926.
11. (S)-3-Hydroxydodecanoyl-CoA <=> 3-Oxododecanoyl-CoA. (S)-3-Hydroxydodecanoyl-CoA + NAD+ <=> 3-Oxododecanoyl-CoA + NADH + H+ (R04741, EC 1.1.1.35). Catalysed by 3-hydroxyacyl-CoA dehydrogenase: OI25_1049, OI25_2696, OI25_3525.
12. 3-Oxododecanoyl-CoA <=> Decanoyl-CoA + Acetyl-CoA. Decanoyl-CoA + Acetyl-CoA <=> CoA + 3-Oxododecanoyl-CoA (R04742, EC 2.3.1.16). Catalysed by acetyl-CoA acyltransferase: OI25_1048, OI25_3526, OI25_3868, OI25_4595, OI25_4601.
13. Decanoyl-CoA => trans-Dec-2-enoyl-CoA. Decanoyl-CoA + FAD <=> trans-Dec-2-enoyl-CoA + FADH2 (R04754, EC 1.3.8.7, 1.3.8.8, 1.3.99.-). Catalysed by acyl-CoA dehydrogenase: OI25_3218, OI25_3813, OI25_3853, OI25_3893, OI25_3906, OI25_4047, OI25_409, OI25_4258, OI25_7325, OI25_7335, OI25_7420; long-chain-acyl-CoA dehydrogenase: OI25_3855; acyl-CoA dehydrogenase: OI25_3953.
14. trans-Dec-2-enoyl-CoA <=> (S)-Hydroxydecanoyl-CoA. (S)-Hydroxydecanoyl-CoA <=> trans-Dec-2-enoyl-CoA + H2O (R04744, EC 4.2.1.17). Catalysed by enoyl-CoA hydratase: OI25_1926.
15. (S)-Hydroxydecanoyl-CoA <=> 3-Oxodecanoyl-CoA. (S)-Hydroxydecanoyl-CoA + NAD+ <=> 3-Oxodecanoyl-CoA + NADH + H+ (R04743, EC 1.1.1.35). Catalysed by 3-hydroxyacyl-CoA dehydrogenase: OI25_1049, OI25_2696, OI25_3525.
16. 3-Oxodecanoyl-CoA <=> Octanoyl-CoA + Acetyl-CoA. Octanoyl-CoA + Acetyl-CoA <=> CoA + 3-Oxodecanoyl-CoA (R03778, EC 2.3.1.16). Catalysed by acetyl-CoA acyltransferase: OI25_1048, OI25_3526, OI25_3868, OI25_4595, OI25_4601.
17. Octanoyl-CoA => trans-Oct-2-enoyl-CoA. Octanoyl-CoA + FAD <=> trans-Oct-2-enoyl-CoA + FADH2 (R03777, EC 1.3.8.7, 1.3.8.8, 1.3.99.-). Catalysed by acyl-CoA dehydrogenase: OI25_3218, OI25_3813, OI25_3853, OI25_3893, OI25_3906, OI25_4047, OI25_409, OI25_4258, OI25_7325, OI25_7335, OI25_7420; long-chain-acyl-CoA dehydrogenase: OI25_3855; acyl-CoA dehydrogenase: OI25_3953.
18. trans-Oct-2-enoyl-CoA <=> (S)-3-Hydroxyoctanoyl-CoA. (S)-3-Hydroxyoctanoyl-CoA <=> trans-Oct-2-enoyl-CoA + H2O (R04746, EC 4.2.1.17). Catalysed by enoyl-CoA hydratase: OI25_1926.
19. (S)-3-Hydroxyoctanoyl-CoA <=> 3-Oxooctanoyl-CoA. (S)-3-Hydroxyoctanoyl-CoA + NAD+ <=> 3-Oxooctanoyl-CoA + NADH + H+ (R04745, EC 1.1.1.35). Catalysed by 3-hydroxyacyl-CoA dehydrogenase: OI25_1049, OI25_2696, OI25_3525.
20. 3-Oxooctanoyl-CoA <=> Hexanoyl-CoA + Acetyl-CoA. Hexanoyl-CoA + Acetyl-CoA <=> CoA + 3-Oxooctanoyl-CoA (R04747, EC 2.3.1.16). Catalysed by acetyl-CoA acyltransferase: OI25_1048, OI25_3526, OI25_3868, OI25_4595, OI25_4601.
21. Hexanoyl-CoA => trans-Hex-2-enoyl-CoA. Hexanoyl-CoA + FAD <=> trans-Hex-2-enoyl-CoA + FADH2 (R04751, EC 1.3.8.1, 1.3.8.7, 1.3.8.8, 1.3.99.-). Catalysed by butyryl-CoA dehydrogenase: OI25_1240; acyl-CoA dehydrogenase: OI25_3218, OI25_3813, OI25_3853, OI25_3893, OI25_3906, OI25_4047, OI25_409, OI25_4258, OI25_7325, OI25_7335, OI25_7420; long-chain-acyl-CoA dehydrogenase: OI25_3855; acyl-CoA dehydrogenase: OI25_3953.
22. trans-Hex-2-enoyl-CoA <=> (S)-Hydroxyhexanoyl-CoA. (S)-Hydroxyhexanoyl-CoA <=> trans-Hex-2-enoyl-CoA + H2O (R04749, EC 4.2.1.17). Catalysed by enoyl-CoA hydratase: OI25_1926.
23. (S)-Hydroxyhexanoyl-CoA <=> 3-Oxohexanoyl-CoA. (S)-Hydroxyhexanoyl-CoA + NAD+ <=> 3-Oxohexanoyl-CoA + NADH + H+ (R04748, EC 1.1.1.35). Catalysed by 3-hydroxyacyl-CoA dehydrogenase: OI25_1049, OI25_2696, OI25_3525.
24. 3-Oxohexanoyl-CoA <=> Butanoyl-CoA + Acetyl-CoA. Acetyl-CoA + Butanoyl-CoA <=> CoA + 3-Oxohexanoyl-CoA (R01177, EC 2.3.1.16, 2.3.1.9). Catalysed by acetyl-CoA C-acetyltransferase: OI25_1238, OI25_3392, OI25_3421, OI25_3956, OI25_5588, OI25_6406, OI25_7318, OI25_7413, OI25_3526, OI25_4595, OI25_4601; acetyl-CoA acyltransferase: OI25_1048, OI25_3526, OI25_3868, OI25_4595, OI25_4601.
25. Butanoyl-CoA => Crotonoyl-CoA. Butanoyl-CoA + FAD <=> FADH2 + Crotonoyl-CoA (R01175, EC 1.3.8.1, 1.3.8.7, 1.3.99.-). Catalysed by butyryl-CoA dehydrogenase: OI25_1240; acyl-CoA dehydrogenase: OI25_3218, OI25_3813, OI25_3853, OI25_3893, OI25_3906, OI25_4047, OI25_409, OI25_4258, OI25_7325, OI25_7335, OI25_7420; acyl-CoA dehydrogenase: OI25_3953.
26. Crotonoyl-CoA <=> (S)-3-Hydroxybutanoyl-CoA. (S)-3-Hydroxybutanoyl-CoA <=> Crotonoyl-CoA + H2O (R03026, EC 4.2.1.17). Catalysed by enoyl-CoA hydratase: OI25_1926.
27. (S)-3-Hydroxybutanoyl-CoA <=> Acetoacetyl-CoA. (S)-3-Hydroxybutanoyl-CoA + NAD+ <=> Acetoacetyl-CoA + NADH + H+ (R01975, EC 1.1.1.35). Catalysed by 3-hydroxyacyl-CoA dehydrogenase: OI25_1049, OI25_2696, OI25_3525.
28. Acetoacetyl-CoA <=> Acetyl-CoA. 2 Acetyl-CoA <=> CoA + Acetoacetyl-CoA (R00238, EC 2.3.1.16, 2.3.1.9). Catalysed by acetyl-CoA C-acetyltransferase: OI25_1238, OI25_3392, OI25_3421, OI25_3956, OI25_5588, OI25_6406, OI25_7318, OI25_7413, OI25_3526, OI25_4595, OI25_4601; acetyl-CoA acyltransferase: OI25_1048, OI25_3526, OI25_3868, OI25_4595, OI25_4601.

Further reactions:
Hexadecanoic acid <=> Palmitoyl-CoA. ATP + Hexadecanoic acid + CoA <=> AMP + Palmitoyl-CoA + Diphosphate (R01280, EC 6.2.1.3). Catalysed by long-chain-fatty-acid---CoA ligase: OI25_1023, OI25_1934, OI25_2211, OI25_3957.
Glutaryl-CoA => Crotonoyl-CoA. Glutaryl-CoA + FAD <=> FADH2 + Crotonoyl-CoA + CO2 (R02487, EC 1.3.8.6). Catalysed by glutaryl-CoA dehydrogenase: OI25_923.
Primary alcohol <=> Aldehyde. Primary alcohol + NAD+ <=> Aldehyde + NADH + H+ (R00623, EC 1.1.1.1). Catalysed by S-(hydroxymethyl)glutathione dehydrogenase / alcohol dehydrogenase: OI25_2165; alcohol dehydrogenase, propanol-preferring: OI25_3482.
Aldehyde <=> Fatty acid. Aldehyde + NAD+ + H2O <=> Fatty acid + NADH + H+ (R00631, EC 1.2.1.3). Catalysed by aldehyde dehydrogenase (NAD+): OI25_126, OI25_215, OI25_4473, OI25_4566, OI25_4758, OI25_5053, OI25_657, OI25_7349.
Fatty acid => omega-Hydroxy fatty acid. Fatty acid + Oxygen + 2 Reduced rubredoxin + 2 H+ <=> omega-Hydroxy fatty acid + 2 Oxidized rubredoxin + H2O (R01347, EC 1.14.15.3). Catalysed by alkane 1-monooxygenase: OI25_6965.
Oxidized rubredoxin => Reduced rubredoxin. 2 Reduced rubredoxin + NAD+ + H+ <=> 2 Oxidized rubredoxin + NADH (R02000, EC 1.18.1.3). Catalysed by 3-phenylpropionate/trans-cinnamate dioxygenase ferredoxin reductase component: thcD (OI25_3033), thcD (OI25_3902), OI25_5519.
Reduced rubredoxin + Alkane => Primary alcohol + Oxidized rubredoxin. Alkane + 2 Reduced rubredoxin + Oxygen + 2 H+ <=> 2 Oxidized rubredoxin + Primary alcohol + H2O (R02281, EC 1.14.15.3). Catalysed by alkane 1-monooxygenase: OI25_6965.

The pathway described above: Fatty acid degradation - Paraburkholderia fungorum
KEGG pathway bfn00071
Class: Metabolism > Lipid metabolism

Modules complete in this genome:
beta-Oxidation, acyl-CoA synthesis (M00086)
beta-Oxidation (M00087)
